# Biotin metabolism - Ciconia boyciana (Oriental stork)
KEGG pathway cboy00780
Organism: Ciconia boyciana (Oriental stork) (Eukaryotes > Animals > Birds > other Neoaves)
Genes are placed on KEGG's reference pathway by orthology. The organism may not use every step.
Only part of this genome's gene assignments is listed here.
Class: Metabolism > Metabolism of cofactors and vitamins

Reactions
* Malonyl-[acp] methyl ester => 3-Ketoglutaryl-[acp] methyl ester. Malonyl-[acp] methyl ester + Malonyl-[acyl-carrier protein] <=> 3-Ketoglutaryl-[acp] methyl ester + CO2 + Acyl-carrier protein (R10115, EC 2.3.1.179). Catalysed by 3-oxoacyl-[acyl-carrier-protein] synthase II: OXSM (140648246).
* Glutaryl-[acp] methyl ester => 3-Ketopimeloyl-[acp] methyl ester. Glutaryl-[acp] methyl ester + Malonyl-[acyl-carrier protein] <=> 3-Ketopimeloyl-[acp] methyl ester + CO2 + Acyl-carrier protein (R10119, EC 2.3.1.179). Catalysed by 3-oxoacyl-[acyl-carrier-protein] synthase II: OXSM.
* Biotin => Biotinyl-5'-AMP. ATP + Biotin <=> Diphosphate + Biotinyl-5'-AMP (R01074, EC 6.3.4.10, 6.3.4.11, 6.3.4.15, 6.3.4.9). Catalysed by biotin---protein ligase: HLCS (140644045).
* Biotinyl-5'-AMP => Holo-[carboxylase]. Biotinyl-5'-AMP + Apo-[carboxylase] <=> AMP + Holo-[carboxylase] (R05145, EC 6.3.4.10, 6.3.4.11, 6.3.4.15, 6.3.4.9). Catalysed by biotin---protein ligase: HLCS.
* Biocytin => L-Lysine + Biotin. Biocytin + H2O <=> Biotin + L-Lysine (R01077, EC 3.5.1.12). Catalysed by biotinidase: BTD (140648274).
